L-lysine degradation via saccharopine pathway in Roseospirillum parvum

Class: Amino-acid degradation. Proteins placed by automatic annotation (unreviewed entries).

Sub-pathway: glutaryl-CoA from L-lysine
Step 6 of 6: dihydrolipoyllysine-residue succinyltransferase (EC 2.3.1.61). Genes: SAMN05421742_105111 (A0A1G8AU87)
  N(6)-[(R)-dihydrolipoyl]-L-lysyl-[protein] + succinyl-CoA = N(6)-[(R)-S(8)-succinyldihydrolipoyl]-L-lysyl-[protein] + CoA [RHEA:15213]
